Cytoskeleton in muscle cells - Ciona intestinalis (yellow sea squirt)
KEGG pathway cin04820
Organism: Ciona intestinalis (yellow sea squirt) (Eukaryotes > Animals > other Chordates > Tunicates)
The steps and any description are KEGG's general ones. This genome's genes are matched to them by orthology.
Class: Cellular Processes > Cell motility

Genes
100175693: AMP deaminase 1-like [K01490; EC 3.5.4.6]
100181582: AMP deaminase 2 isoform X1 [K01490; EC 3.5.4.6]
100175029: sodium/potassium-transporting ATPase subunit alpha-3 [K01539; EC 7.2.2.13]
101243505: sodium/potassium-transporting ATPase subunit alpha-3 [K01539; EC 7.2.2.13]
100175072: sodium/potassium-transporting ATPase subunit beta [K01540]
100177203: alpha-enolase-like [K01689; EC 4.2.1.11]
100184055: disheveled-associated activator of morphogenesis 2 isoform X1 [K04512]
thbsb (100169670): thrombospondin Bii precursor [K04659]
thbsbi (100169671): trhombospondin Bi precursor [K04659]
100182119: laminin, alpha 1/2 [K05637]
100178468: actin, non-muscle 6.2-like [K05692]
100180835: actin, cytoplasmic-like [K05692]
100181800: actin, cytoplasmic-like [K05692]
100183894: actin, cytoplasmic-like [K05692]
100185562: actin, cytoplasmic-like [K05692]
act (445684): act protein [K05692]
100185663: vinculin [K05700]
100175570: myosin light chain 3, skeletal muscle isoform-like [K05738]
100177997: myosin light chain 3, skeletal muscle isoform [K05738]
108949277: myosin light chain 3, skeletal muscle isoform-like [K05738]
100175505: protein diaphanous homolog 2 [K05741]
100175754: troponin C, body wall muscle [K05865]
100184313: troponin C, body wall muscle [K05865]
100183424: spectrin alpha chain, non-erythrocytic 1 [K06114]
100183466: spectrin beta chain, non-erythrocytic 1 isoform X1 [K06115]
100185145: collagen alpha-5(IV) chain isoform X1 [K06237]
100186775: collagen alpha-5(IV) chain [K06237]
100187262: agrin isoform X1 [K06254]
445626: basement membrane-specific heparan sulfate proteoglycan core protein [K06255]
100180077: dystroglycan 1 [K06265]
100176155: talin [K06271]
100187347: integrin alpha 4 [K06483]
100182403: integrin alpha 8 [K06584]
100179944: integrin alpha 11 [K06587]
100184785: nidogen (entactin) [K06826]
100174990: glial fibrillary acidic protein isoform X1 [K07606]
100175966: glial fibrillary acidic protein [K07606]
100179283: glial fibrillary acidic protein-like isoform X2 [K07610]
100182102: glial fibrillary acidic protein [K07610]
100176656: lamin-L(II)-like isoform X1 [K07611]
445733: collagen type IX-like precursor [K08131]
100185355: calpain-1 catalytic subunit-like isoform X1 [K08573; EC 3.4.22.54]
100176624: uncharacterized protein LOC100176624 [K09255]
100175596: tropomyosin alpha-3 chain [K09290]
100176948: myosin-10 isoform X2 [K10352]
100184134: actin, muscle-type [K10354]
capza (100181530): uncharacterized protein LOC100181530 [K10364]
capzb (100181273): uncharacterized protein LOC100181273 [K10365]
tmod (100175342): uncharacterized protein LOC100175342 [K10370]
100179388: troponin I, slow skeletal muscle [K10371]
100179379: tropomyosin alpha-4 chain [K10373]
100181855: tropomyosin, smooth muscle/fibroblast CTM1-like [K10373]
100182902: tropomyosin alpha-1 chain-like [K10373]
100185771: tropomyosin, smooth muscle/fibroblast CTM1-like isoform X1 [K10373]
100180816: plectin [K10388]
104266611: tripartite motif-containing protein 54 [K10653]
zf(bbox/ring)-6 (100169919): tripartite motif-containing protein 55 [K10654]
100185478: troponin C, skeletal muscle [K12042]
100179703: troponin T, cardiac muscle isoforms isoform X3 [K12045]
100176797: actin, muscle-like [K12314]
100182007: actin, muscle [K12314]
100183636: actin, muscle [K12314]
100185123: actin, muscle [K12314]
100186048: actin, muscle [K12314]
101243473: actin, muscle [K12314]
104265362: actin, muscle-like [K12314]
con (100178935): uncharacterized protein LOC100178935 [K12567; EC 2.7.11.1]
100178041: myosin-binding protein C, cardiac-type [K12568]
100184873: myosin regulatory light chain, smooth muscle [K12753]
108949268: myosin regulatory light chain, smooth muscle-like [K12753]
100180531: syndecan-2 isoform X1 [K16336]
619278: thrombospondin A precursor [K16857]
100179828: fibulin-2 isoform X2 [K17307]
100182775: myosin-7 [K17751]
100178998: nebulin [K18267]
100181629: nesprin-1 [K19326]
100186956: delta(14)-sterol reductase-like [K19532; EC 1.3.1.70]
100177804: palladin-like [K19867]
100184188: ankyrin repeat domain-containing protein 2 [K21434]
100179338: leiomodin-2-like isoform X1 [K22030]
100183523: fibrillin 2/3 [K23342]
100183501: formin-like protein 2 isoform X2 [K23957]
100180755: inverted formin-2 isoform X7 [K23958]
100176037: myosin-6 [K24220]
100184395: myosin heavy chain, cardiac muscle isoform [K24220]
100180442: creatine kinase M-type-like [K27382; EC 2.7.3.2]
100186514: filamin-B isoform X1 [K27393]
100180439: transmembrane protein 43 [K27488]
